Transport in Microbacterium profundi Shh49
Subsystem of EMBL GEMs Microbacterium profundi Shh49, a genome-scale metabolic model of Microbacterium profundi Shh49. It holds 72 reactions and 83 genes.
The model file names no subsystems; reactions are grouped by the subsystem or pathway that their identifiers have in BiGG, VMH, KEGG or MetaCyc, so a group may be only a fragment of its pathway.

1. 2 Phosphoglycolate transport inout via proton symport (2PGLYCt6)
   H+ [extracellular space] + 2-Phosphoglycolate [extracellular space] ⇌ 2-Phosphoglycolate [cytosol] + H+ [cytosol]

2. L arabinitol transport via passive diffusion (ABTt_1)
   L Arabinitol [extracellular space] ⇌ L Arabinitol [cytosol]

3. Adenosine transport in via proton symport (ADNt2)
   Adenosine [extracellular space] + H+ [extracellular space] → Adenosine [cytosol] + H+ [cytosol]
   Genes: WP_033105979.1

4. Agmatine/putrescine antiporter (periplasm) (AGMPTRCtpp)
   Putrescine [cytosol] + Agmatine [periplasm] ⇌ Agmatine [cytosol] + Putrescine [periplasm]

5. L-arabinose transport via ABC system (ARBabc), EC 3.6.3.17
   ATP [cytosol] + H2O [cytosol] + L-Arabinose [extracellular space] → ADP [cytosol] + L-Arabinose [cytosol] + H+ [cytosol] + Phosphate [cytosol]
   Genes: WP_033106273.1 or (WP_033105427.1 and WP_052166942.1 and WP_084595727.1)

6. L-arabinose transport via proton symport (ARBt2r)
   L-Arabinose [extracellular space] + H+ [extracellular space] ⇌ L-Arabinose [cytosol] + H+ [cytosol]
   Genes: WP_033104579.1 or WP_033105926.1

7. Butanesulfonate transport via ABC system (BUTSabc)
   ATP [cytosol] + H2O [cytosol] + Butanesulfonate [extracellular space] → ADP [cytosol] + H+ [cytosol] + Phosphate [cytosol] + Butanesulfonate [cytosol]
   Genes: WP_033107517.1 and WP_033107518.1 and WP_033107519.1

8. Cadmium transport out via ABC system (CD2abc1), EC 3.6.3.46
   ATP [cytosol] + Cadmium [cytosol] + H2O [cytosol] → ADP [cytosol] + H+ [cytosol] + Phosphate [cytosol] + Cadmium [extracellular space]
   Genes: WP_033105075.1

9. Cadminum transport out via antiport (CD2t4)
   Cadmium [cytosol] + H+ [extracellular space] + Potassium [extracellular space] → H+ [cytosol] + Potassium [cytosol] + Cadmium [extracellular space]
   Genes: WP_033105998.1

10. Choline transport via ABC system (CHLabc)
   ATP [cytosol] + H2O [cytosol] + Choline [extracellular space] → ADP [cytosol] + Choline [cytosol] + H+ [cytosol] + Phosphate [cytosol]
   Genes: WP_033105514.1 and WP_033105515.1 and WP_033105516.1 and WP_052166816.1

11. Chloride transport via proton antiport (2:1) (periplasm) (CLt3r_2)
   H+ [cytosol] + 2 Chloride [extracellular space] ⇌ 2 Chloride [cytosol] + H+ [extracellular space]

12. Cobalt transport via ABC system (COabc)
   ATP [cytosol] + H2O [cytosol] + Co2+ [extracellular space] → ADP [cytosol] + Co2+ [cytosol] + H+ [cytosol] + Phosphate [cytosol]
   Genes: WP_033105274.1 and WP_084595719.1

13. Cytosine transport in via proton symport (CSNt2)
   Cytosine [extracellular space] + H+ [extracellular space] → Cytosine [cytosol] + H+ [cytosol]
   Genes: WP_033105979.1

14. D-alanine transport via proton symport (DALAt2r)
   D-Alanine [extracellular space] + H+ [extracellular space] ⇌ D-Alanine [cytosol] + H+ [cytosol]
   Genes: WP_033107180.1

15. D-serine transport via proton symport (DSERt2)
   H+ [extracellular space] + D-Serine [extracellular space] ⇌ H+ [cytosol] + D-Serine [cytosol]
   Genes: WP_033107180.1

16. Ethanesulfonate transport via ABC system (ETHSabc)
   ATP [cytosol] + H2O [cytosol] + Ethanesulfonate [extracellular space] → ADP [cytosol] + H+ [cytosol] + Phosphate [cytosol] + Ethanesulfonate [cytosol]
   Genes: WP_033107517.1 and WP_033107518.1 and WP_033107519.1

17. D-fructose transport in via proton symport (periplasm) (FRUt3)
   D-Fructose [periplasm] + H+ [periplasm] → D-Fructose [cytosol] + H+ [cytosol]
   Genes: WP_052166825.1

18. Fumarate reversible transport via symport (FUMt2r)
   Fumarate [extracellular space] + H+ [extracellular space] ⇌ Fumarate [cytosol] + H+ [cytosol]
   Genes: WP_033104611.1

19. D-galacturonate transport via proton symport, reversible (GALURt2r)
   D-Galacturonate [extracellular space] + H+ [extracellular space] ⇌ D-Galacturonate [cytosol] + H+ [cytosol]
   Genes: WP_084595882.1

20. D-glucose transport via ABC system (GLCabc), EC 3.6.3.17
   ATP [cytosol] + H2O [cytosol] + D-Glucose [extracellular space] → ADP [cytosol] + D-Glucose [cytosol] + H+ [cytosol] + Phosphate [cytosol]
   Genes: WP_033105098.1 and WP_033106652.1 and WP_052166697.1

21. D-gluconate transport via proton symport, reversible (GLCNt2r)
   D-Gluconate [extracellular space] + H+ [extracellular space] ⇌ D-Gluconate [cytosol] + H+ [cytosol]
   Genes: WP_033106096.1

22. D-glucuronate transport via proton symport, reversible (GLCURt2r)
   D-Glucuronate [extracellular space] + H+ [extracellular space] ⇌ D-Glucuronate [cytosol] + H+ [cytosol]
   Genes: WP_084595882.1

23. L-glutamate transport via ABC system (GLUabc), EC 3.6.3.21
   ATP [cytosol] + H2O [cytosol] + L-Glutamate [extracellular space] → ADP [cytosol] + L-Glutamate [cytosol] + H+ [cytosol] + Phosphate [cytosol]
   Genes: WP_033105121.1 and WP_033105122.1

24. Glucan transport via ATP transporter (GLUCAN2abc)
   ATP [cytosol] + H2O [cytosol] + Beta-1,3/1,4-glucan (Barley, n=6, Glc beta1->3,4 Glc) [extracellular space] → ADP [cytosol] + H+ [cytosol] + Phosphate [cytosol] + Beta-1,3/1,4-glucan (Barley, n=6, Glc beta1->3,4 Glc) [cytosol]

25. Glucan transport via ATP transporter (GLUCANabc)
   ATP [cytosol] + H2O [cytosol] + Beta-1,3/1,4-glucan (Barley, n=4, Glc beta1->3,4 Glc) [extracellular space] → ADP [cytosol] + H+ [cytosol] + Phosphate [cytosol] + Beta-1,3/1,4-glucan (Barley, n=4, Glc beta1->3,4 Glc) [cytosol]

26. Glycine betaine transport via ABC system (GLYBabc)
   ATP [cytosol] + H2O [cytosol] + Glycine betaine [extracellular space] → ADP [cytosol] + Glycine betaine [cytosol] + H+ [cytosol] + Phosphate [cytosol]
   Genes: (WP_033105495.1 and WP_033105496.1 and WP_084595780.1) or (WP_033105514.1 and WP_033105515.1 and WP_033105516.1 and WP_052166816.1)

27. Glycine betaine transport via proton symport, reversible (GLYBt2r)
   Glycine betaine [extracellular space] + H+ [extracellular space] ⇌ Glycine betaine [cytosol] + H+ [cytosol]
   Genes: WP_084595732.1

28. Sn-Glycerol 3-phosphate transport via ABC system (GLYC3Pabc), EC 3.6.3.20
   ATP [cytosol] + H2O [cytosol] + Glycerol 3-phosphate [extracellular space] → ADP [cytosol] + Glycerol 3-phosphate [cytosol] + H+ [cytosol] + Phosphate [cytosol]
   Genes: (WP_033105087.1 and WP_084595613.1 and WP_084595693.1) or (WP_033105668.1 and WP_033106652.1 and WP_052166735.1 and WP_084595761.1)

29. Hexadecanoate transport via proton symport (HDCAt2pp)
   H+ [periplasm] + Hexadecanoate (n-C16:0) [periplasm] → H+ [cytosol] + Hexadecanoate (n-C16:0) [cytosol]
   Genes: WP_033105700.1

30. Hexanesulfonate transport via ABC system (HEXSabc)
   ATP [cytosol] + H2O [cytosol] + Hexanesulfonate [extracellular space] → ADP [cytosol] + H+ [cytosol] + Phosphate [cytosol] + Hexanesulfonate [cytosol]
   Genes: WP_033107517.1 and WP_033107518.1 and WP_033107519.1

31. Mercury transport (HGt)
   Hg2+ [extracellular space] ⇌ Hg2+ [cytosol]
   Genes: WP_052167146.1

32. L histidine reversible transport via proton symport (HISt2r)
   H+ [extracellular space] + L-Histidine [extracellular space] ⇌ H+ [cytosol] + L-Histidine [cytosol]
   Genes: WP_033107584.1

33. Inosine transport in via proton symport (INSt2)
   H+ [extracellular space] + Inosine [extracellular space] → H+ [cytosol] + Inosine [cytosol]
   Genes: WP_033105979.1

34. Isethionate transport via ABC system (ISTNTabc)
   ATP [cytosol] + H2O [cytosol] + Isethionate [extracellular space] → ADP [cytosol] + H+ [cytosol] + Phosphate [cytosol] + Isethionate [cytosol]
   Genes: WP_033107517.1 and WP_033107518.1 and WP_033107519.1

35. Lactose transport via ABC system (import) (LCTSabc)
   ATP [cytosol] + H2O [cytosol] + Lactose [extracellular space] → ADP [cytosol] + H+ [cytosol] + Lactose [cytosol] + Phosphate [cytosol]
   Genes: (WP_033104910.1 and WP_033104911.1 and WP_052166694.1) or (WP_033105891.1 and WP_052166838.1 and WP_084595693.1)

36. Laminoribiose transport via ABC-transporter (LMN2abc)
   ATP [cytosol] + H2O [cytosol] + Laminaribiose [extracellular space] → ADP [cytosol] + H+ [cytosol] + Phosphate [cytosol] + Laminaribiose [cytosol]

37. L lysine transport out via proton antiport reversible (LYSt3r)
   L-Lysine [cytosol] + H+ [extracellular space] → H+ [cytosol] + L-Lysine [extracellular space]
   Genes: WP_033105688.1

38. L malate reversible transport via proton symport (MALt2r)
   H+ [extracellular space] + L-Malate [extracellular space] ⇌ H+ [cytosol] + L-Malate [cytosol]
   Genes: WP_033104611.1

39. Maltose transport via ABC system (MALTabc), EC 3.6.3.19
   ATP [cytosol] + H2O [cytosol] + Maltose [extracellular space] → ADP [cytosol] + H+ [cytosol] + Maltose [cytosol] + Phosphate [cytosol]
   Genes: WP_033105098.1 and WP_033106652.1 and WP_052166697.1

40. MALTHPabc
   ATP [cytosol] + H2O [cytosol] + Maltoheptaose [extracellular space] → ADP [cytosol] + H+ [cytosol] + Maltoheptaose [cytosol] + Phosphate [cytosol]
   Genes: WP_033105098.1 and WP_033106652.1 and WP_052166697.1

41. Mannotetraose transport via ABC transporter (MANTTRabc)
   ATP [cytosol] + H2O [cytosol] + Mannotetraose [extracellular space] → ADP [cytosol] + H+ [cytosol] + Phosphate [cytosol] + Mannotetraose [cytosol]

42. L-methionine transport via ABC system (METabc)
   ATP [cytosol] + H2O [cytosol] + L-Methionine [extracellular space] → ADP [cytosol] + H+ [cytosol] + L-Methionine [cytosol] + Phosphate [cytosol]
   Genes: (WP_033105266.1 and WP_033105267.1 and WP_052166729.1) or (WP_033105267.1 and WP_052166729.1 and WP_052166730.1)

43. Magnesium transport in/out via permease (no H+) (MGt5)
   Magnesium [extracellular space] → Magnesium [cytosol]
   Genes: WP_033104790.1

44. Mannitol transport via PEP:Pyr PTS (MNLpts)
   Phosphoenolpyruvate [cytosol] + D-Mannitol [extracellular space] → D-Mannitol 1-phosphate [cytosol] + Pyruvate [cytosol]
   Genes: WP_033106839.1 and WP_033106840.1

45. Manganese transport in via proton symport (MNt2)
   H+ [extracellular space] + Mn2+ [extracellular space] → H+ [cytosol] + Mn2+ [cytosol]
   Genes: WP_084595543.1

46. Molybdate transport via ABC system (MOBDabc), EC 3.6.3.29
   ATP [cytosol] + H2O [cytosol] + Molybdate [extracellular space] → ADP [cytosol] + H+ [cytosol] + Molybdate [cytosol] + Phosphate [cytosol]

47. Methanesulfonate transport via ABC system (MSO3abc)
   ATP [cytosol] + H2O [cytosol] + Methanesulfonate [extracellular space] → ADP [cytosol] + H+ [cytosol] + Methanesulfonate [cytosol] + Phosphate [cytosol]
   Genes: WP_033107517.1 and WP_033107518.1 and WP_033107519.1

48. Sodium proton antiporter (H:NA is 2) (NAt3_2)
   Sodium [cytosol] + 2 H+ [extracellular space] → 2 H+ [cytosol] + Sodium [extracellular space]
   Genes: WP_033105333.1

49. Nitrite transport in via proton symport, reversible (NO2t2r)
   H+ [extracellular space] + Nitrite [extracellular space] ⇌ H+ [cytosol] + Nitrite [cytosol]

50. O-antigen unit (O5) translocase (OAO5t3pp)
   H+ [periplasm] + Undecaprenyl diphosphate galactose-rhamnose-mannose-abequose-acetyl [cytosol] → H+ [cytosol] + Undecaprenyl diphosphate galactose-rhamnose-mannose-abequose-acetyl [periplasm]

51. O-antigen unit (O5) translocase (OAO5t3ex)
   Undecaprenyl diphosphate galactose-rhamnose-mannose-abequose-acetyl [periplasm] → Undecaprenyl diphosphate galactose-rhamnose-mannose-abequose-acetyl [extracellular space]

52. Phosphate transport via ABC system (PIabc), EC 3.6.3.27
   ATP [cytosol] + H2O [cytosol] + Phosphate [extracellular space] → ADP [cytosol] + H+ [cytosol] + 2 Phosphate [cytosol]
   Genes: WP_033106633.1 or WP_084595892.1

53. L-proline transport via ABC system (PROabc)
   ATP [cytosol] + H2O [cytosol] + L-Proline [extracellular space] → ADP [cytosol] + H+ [cytosol] + Phosphate [cytosol] + L-Proline [cytosol]
   Genes: (WP_033105495.1 and WP_033105496.1 and WP_084595780.1) or (WP_033105514.1 and WP_033105515.1 and WP_033105516.1 and WP_052166816.1)

54. L-serine transport via ABC system (periplasm) (SERabcpp)
   ATP [cytosol] + H2O [cytosol] + L-Serine [periplasm] → ADP [cytosol] + H+ [cytosol] + Phosphate [cytosol] + L-Serine [cytosol]
   Genes: WP_033104971.1 and WP_033104972.1 and WP_033104973.1 and WP_033104974.1 and WP_033104976.1

55. SKMt2
   H+ [extracellular space] + Shikimate [extracellular space] ⇌ H+ [cytosol] + Shikimate [cytosol]
   Genes: WP_033106208.1

56. Sulfate transport in via proton symport (SO4t2)
   H+ [extracellular space] + Sulfate [extracellular space] → H+ [cytosol] + Sulfate [cytosol]
   Genes: WP_033105334.1 or WP_033105416.1 or WP_052166809.1

57. Sulfoacetate transport via ABC system (SULAabc)
   ATP [cytosol] + H2O [cytosol] + Sulfoacetate [extracellular space] → ADP [cytosol] + H+ [cytosol] + Phosphate [cytosol] + Sulfoacetate [cytosol]
   Genes: WP_033107517.1 and WP_033107518.1 and WP_033107519.1

58. Taurine transport via ABC system (TAURabc), EC 3.6.3.36
   ATP [cytosol] + H2O [cytosol] + Taurine [extracellular space] → ADP [cytosol] + H+ [cytosol] + Phosphate [cytosol] + Taurine [cytosol]
   Genes: WP_033107517.1 and WP_033107518.1 and WP_033107519.1

59. L threonine reversible transport via proton symport (THRt2r)
   H+ [extracellular space] + L-Threonine [extracellular space] ⇌ H+ [cytosol] + L-Threonine [cytosol]
   Genes: WP_033105252.1

60. Trehalose  transport via ABC system (TREabc)
   ATP [cytosol] + H2O [cytosol] + Trehalose [extracellular space] → ADP [cytosol] + H+ [cytosol] + Phosphate [cytosol] + Trehalose [cytosol]
   Genes: WP_033105098.1 and WP_033106652.1 and WP_052166697.1

61. Uracil transport in via proton symport (URAt2)
   H+ [extracellular space] + Uracil [extracellular space] → H+ [cytosol] + Uracil [cytosol]
   Genes: WP_033105303.1

62. Xanthine transport in via proton symport (XANt2)
   H+ [extracellular space] + Xanthine [extracellular space] → H+ [cytosol] + Xanthine [cytosol]
   Genes: WP_033105928.1

63. Xylotriose ABC transport (XYL3abc)
   ATP [cytosol] + H2O [cytosol] + Xylotriose [extracellular space] → ADP [cytosol] + H+ [cytosol] + Phosphate [cytosol] + Xylotriose [cytosol]

64. D-xylose transport via ABC system (XYLabc)
   ATP [cytosol] + H2O [cytosol] + D-Xylose [extracellular space] → ADP [cytosol] + H+ [cytosol] + Phosphate [cytosol] + D-Xylose [cytosol]
   Genes: (WP_033105098.1 and WP_033106652.1 and WP_052166697.1) or (WP_033105225.1 and WP_033106523.1 and WP_052166952.1) or (WP_033106801.1 and WP_033106802.1 and WP_033106803.1)

65. Oligo-xylan ABC transport (XYLANabc)
   ATP [cytosol] + H2O [cytosol] + Xylan (4 backbone units, 1 glcur side chain) [extracellular space] → ADP [cytosol] + H+ [cytosol] + Phosphate [cytosol] + Xylan (4 backbone units, 1 glcur side chain) [cytosol]

66. Xylobiose ABC transport (XYLBabc)
   ATP [cytosol] + H2O [cytosol] + Xylobiose [extracellular space] → ADP [cytosol] + H+ [cytosol] + Phosphate [cytosol] + Xylobiose [cytosol]

67. Copper transport via ABC system (Cuabc), EC 3.6.3.4
   ATP [cytosol] + H2O [cytosol] + Cu2+ [extracellular space] → ADP [cytosol] + Cu2+ [cytosol] + H+ [cytosol] + Phosphate [cytosol]
   Genes: WP_033105054.1

68. Copper export via ATPase (Cut1), EC 3.6.3.4
   ATP [cytosol] + Cu2+ [cytosol] + H2O [cytosol] → ADP [cytosol] + H+ [cytosol] + Phosphate [cytosol] + Cu2+ [extracellular space]
   Genes: WP_033105054.1 or WP_033107644.1 or WP_084595778.1

69. D-ribose transport via ABC system (RIBabc), EC 3.6.3.17
   ATP [cytosol] + H2O [cytosol] + D-Ribose [extracellular space] → ADP [cytosol] + H+ [cytosol] + Phosphate [cytosol] + D-Ribose [cytosol]
   Genes: (WP_033105098.1 and WP_033106652.1 and WP_052166697.1) or (WP_033105198.1 and WP_033105857.1 and WP_033106523.1 and WP_084595486.1) or (WP_033105198.1 and WP_033105857.1 and WP_084595486.1 and WP_084595769.1)

70. D ribose transport out via ABC system (RIBabc1)
   ATP [cytosol] + H2O [cytosol] + D-Ribose [cytosol] → ADP [cytosol] + H+ [cytosol] + Phosphate [cytosol] + D-Ribose [extracellular space]
   Genes: WP_033105198.1 and WP_033105857.1 and WP_084595486.1 and WP_084595769.1

71. Zinc transport out via antiport (ZN2t4)
   Zinc [cytosol] + H+ [extracellular space] + Potassium [extracellular space] → H+ [cytosol] + Potassium [cytosol] + Zinc [extracellular space]
   Genes: WP_033105998.1

72. Zinc transport via ABC system (ZNabc), EC 3.6.3.5
   ATP [cytosol] + H2O [cytosol] + Zinc [extracellular space] → ADP [cytosol] + H+ [cytosol] + Phosphate [cytosol] + Zinc [cytosol]

Genes: WP_033105979.1, WP_033106273.1, WP_033105427.1, WP_052166942.1, WP_084595727.1, WP_033104579.1, WP_033105926.1, WP_033107517.1, WP_033107518.1, WP_033107519.1, WP_033105075.1, WP_033105998.1, WP_033105514.1, WP_033105515.1, WP_033105516.1, WP_052166816.1, WP_033105274.1, WP_084595719.1, WP_033105054.1, WP_033107644.1, WP_084595778.1, WP_033107180.1, WP_052166825.1, WP_033104611.1, WP_084595882.1, WP_033105098.1, WP_033106652.1, WP_052166697.1, WP_033106096.1, WP_033105121.1, WP_033105122.1, WP_033105495.1, WP_033105496.1, WP_084595780.1, WP_084595732.1, WP_033105087.1, WP_084595613.1, WP_084595693.1, WP_033105668.1, WP_052166735.1, WP_084595761.1, WP_033105700.1, WP_052167146.1, WP_033107584.1, WP_033104910.1, WP_033104911.1, WP_052166694.1, WP_033105891.1, WP_052166838.1, WP_033105688.1, WP_033105266.1, WP_033105267.1, WP_052166729.1, WP_052166730.1, WP_033104790.1, WP_033106839.1, WP_033106840.1, WP_084595543.1, WP_033105333.1, WP_033106633.1, WP_084595892.1, WP_033105198.1, WP_033105857.1, WP_033106523.1, WP_084595486.1, WP_084595769.1, WP_033104971.1, WP_033104972.1, WP_033104973.1, WP_033104974.1, WP_033104976.1, WP_033106208.1, WP_033105334.1, WP_033105416.1, WP_052166809.1, WP_033105252.1, WP_033105303.1, WP_033105928.1, WP_033105225.1, WP_052166952.1, WP_033106801.1, WP_033106802.1, WP_033106803.1